Dimethylallyl diphosphate biosynthesis in Cryobacterium arcticum

Class: Isoprenoid biosynthesis. Proteins placed by automatic annotation (unreviewed entries).

Sub-pathway: dimethylallyl diphosphate from (2E)-4-hydroxy-3-methylbutenyl diphosphate
Step 1 of 1: 4-hydroxy-3-methylbut-2-enyl diphosphate reductase (EC 1.17.7.4). Genes: ispH (PA27867_2327, A0A1B1BL69), ispH (CTB96_15620, A0A317ZQW2)
  dimethylallyl diphosphate + 2 oxidized [2Fe-2S]-[ferredoxin] + H2O = (2E)-4-hydroxy-3-methylbut-2-enyl diphosphate + 2 reduced [2Fe-2S]-[ferredoxin] + 2 H(+) [RHEA:24825]
  isopentenyl diphosphate + 2 oxidized [2Fe-2S]-[ferredoxin] + H2O = (2E)-4-hydroxy-3-methylbut-2-enyl diphosphate + 2 reduced [2Fe-2S]-[ferredoxin] + 2 H(+) [RHEA:24488]

Sub-pathway: dimethylallyl diphosphate from isopentenyl diphosphate
Step 1 of 1: isopentenyl-diphosphate Delta-isomerase (EC 5.3.3.2). Genes: idi (PA27867_1549, A0A1B1BJ25), idi (CTB96_11825, A0A317ZSZ4)
  isopentenyl diphosphate = dimethylallyl diphosphate [RHEA:23284]
